Lipoate biosynthesis in Pseudohalocynthiibacter aestuariivivens RR4-35

Genome GCF_011040495.1 (Alphaproteobacteria); 3 of 3 orthologous groups present.

- LipA, Lipoate synthase (COG0320; EC 2.8.1.8): G5B38_RS02025 (WP_165192190.1, 317 aa)
- LipB, Lipoate-protein ligase B (COG0321; EC 2.3.1.181): G5B38_RS13730 (WP_165195819.1, 217 aa)
- LplA, Lipoate-protein ligase A (COG0095; EC 6.3.1.20): G5B38_RS09330 (WP_165194328.1, 232 aa)
